Nonribosomal peptide structures - Rhizobium brockwellii
KEGG pathway rbw01054
Organism: Rhizobium brockwellii (Prokaryotes > Bacteria > Alphaproteobacteria > Rhizobium)
The steps and any description are KEGG's general ones. This genome's genes are matched to them by orthology.
Class: Metabolism > Metabolism of terpenoids and polyketides

Genes
RLCC275e_13945: aspartate/glutamate racemase family protein [K01779; EC 5.1.1.13]
